ammonium transport

Organism: Phaseolus vulgaris
Source: CommonbeanCyc enzyme list, placed on PMN pathways by enzyme name (computationally predicted pathway/genome database)

Identifier: PWY-5986
Pathway class: Nitrogen Compound Metabolism; Transport
Evidence in the reference record: experimental
References: PMID 17026539

Summary (from the reference record of this pathway):
Ammonium transport is necessary to transport ammonium from the soil into the root plasma. They play a role in making available ammonium for several metabolic processes, like the conversion of glycine to serine in the photorespiratory nitrogen cycle, deamination of pheylalanine, and degradation of amino acids. The protonated form of ammonium is the one that is available from the soil. It is common in the cytosol, mitochondria, vacoules and in the phloem and xylem of plants. Physiological studies have shown that there are two types of ammonium transporters, HAT and LAT i.e high and low affinity transporters in plants [PMID 1261225]. The expression of these transporters in shoots and roots indicate that they could be involved in intracellular transport within the plant in addition to transporting ammonium from the soil across the root plasma membrane [PMID 14701935]. These are transmembrane proteins belonging to ammonium transporter/methylamine permease/rhesus (AMT/MEP/Rh) protein family, present in all organisms [PMID 17026539].

Steps:
1. ammonium [out] => ammonium [in] (RXN-9615)
   enzyme: ammonium transporter, encoded by Phvul.003G006300, Phvul.007G175600, Phvul.002G277000, Phvul.003G267400, Phvul.006G101400, Phvul.007G231700

Genes (6): Phvul.003G006300, Phvul.007G175600, Phvul.002G277000, Phvul.003G267400, Phvul.006G101400, Phvul.007G231700
